Pathway: Aminoacyl-tRNA biosynthesis - Methanomethylovorans hollandica
KEGG pathway mhz00970
Organism: Methanomethylovorans hollandica (Prokaryotes > Archaea > Methanobacteriota > Methanomethylovorans)
Genes are placed on KEGG's reference pathway by orthology. The organism may not use every step.
Class: Genetic Information Processing > Translation

[Reactions]
  L-Tyrosine => L-Tyrosyl-tRNA(Tyr). ATP + L-Tyrosine + tRNA(Tyr) <=> AMP + Diphosphate + L-Tyrosyl-tRNA(Tyr) (R02918, EC 6.1.1.1). Catalysed by tyrosyl-tRNA synthetase: Metho_2059.
  L-Alanine => L-Alanyl-tRNA. ATP + L-Alanine + tRNA(Ala) <=> AMP + Diphosphate + L-Alanyl-tRNA (R03038, EC 6.1.1.7). Catalysed by alanyl-tRNA synthetase: Metho_0470.
  L-Arginine => L-Arginyl-tRNA(Arg). ATP + L-Arginine + tRNA(Arg) <=> AMP + Diphosphate + L-Arginyl-tRNA(Arg) (R03646, EC 6.1.1.19). Catalysed by arginyl-tRNA synthetase: Metho_0040.
  L-Aspartate => L-Aspartyl-tRNA(Asn). ATP + L-Aspartate + tRNA(Asn) <=> AMP + Diphosphate + L-Aspartyl-tRNA(Asn) (R03647, EC 6.1.1.23). Catalysed by nondiscriminating aspartyl-tRNA synthetase: Metho_1011.
  L-Asparaginyl-tRNA(Asn) => L-Aspartyl-tRNA(Asn). L-Asparaginyl-tRNA(Asn) + L-Glutamate + Orthophosphate + ADP <=> L-Aspartyl-tRNA(Asn) + L-Glutamine + ATP + H2O (R04212, EC 6.3.5.6). Catalysed by aspartyl-tRNA(Asn)/glutamyl-tRNA(Gln) amidotransferase subunit A: Metho_0332; aspartyl-tRNA(Asn)/glutamyl-tRNA(Gln) amidotransferase subunit B: Metho_0331; aspartyl-tRNA(Asn)/glutamyl-tRNA(Gln) amidotransferase subunit C: Metho_0333.
  L-Cysteine => L-Cysteinyl-tRNA(Cys). ATP + L-Cysteine + tRNA(Cys) <=> AMP + Diphosphate + L-Cysteinyl-tRNA(Cys) (R03650, EC 6.1.1.16). Catalysed by cysteinyl-tRNA synthetase: Metho_0101.
  Glutaminyl-tRNA => L-Glutamyl-tRNA(Gln). Glutaminyl-tRNA + L-Glutamate + Orthophosphate + ADP <=> L-Glutamyl-tRNA(Gln) + L-Glutamine + ATP + H2O (R03905, EC 6.3.5.7). Catalysed by aspartyl-tRNA(Asn)/glutamyl-tRNA(Gln) amidotransferase subunit A: Metho_0332; aspartyl-tRNA(Asn)/glutamyl-tRNA(Gln) amidotransferase subunit B: Metho_0331; aspartyl-tRNA(Asn)/glutamyl-tRNA(Gln) amidotransferase subunit C: Metho_0333; glutamyl-tRNA(Gln) amidotransferase subunit E: Metho_1081; glutamyl-tRNA(Gln) amidotransferase subunit D: Metho_1010.
  Glycine => Glycyl-tRNA(Gly). ATP + Glycine + tRNA(Gly) <=> AMP + Diphosphate + Glycyl-tRNA(Gly) (R03654, EC 6.1.1.14). Catalysed by glycyl-tRNA synthetase: Metho_0253.
  L-Histidine => L-Histidyl-tRNA(His). ATP + L-Histidine + tRNA(His) <=> AMP + Diphosphate + L-Histidyl-tRNA(His) (R03655, EC 6.1.1.21). Catalysed by histidyl-tRNA synthetase: Metho_1856.
  L-Isoleucine => L-Isoleucyl-tRNA(Ile). ATP + L-Isoleucine + tRNA(Ile) <=> AMP + Diphosphate + L-Isoleucyl-tRNA(Ile) (R03656, EC 6.1.1.5). Catalysed by isoleucyl-tRNA synthetase: Metho_1546.
  L-Leucine => L-Leucyl-tRNA. ATP + L-Leucine + tRNA(Leu) <=> AMP + Diphosphate + L-Leucyl-tRNA (R03657, EC 6.1.1.4). Catalysed by leucyl-tRNA synthetase: Metho_0579.
  L-Lysine => L-Lysyl-tRNA. ATP + L-Lysine + tRNA(Lys) <=> AMP + Diphosphate + L-Lysyl-tRNA (R03658, EC 6.1.1.6). Catalysed by lysyl-tRNA synthetase, class I: Metho_0184.
  L-Methionine => L-Methionyl-tRNA. ATP + L-Methionine + tRNA(Met) <=> AMP + Diphosphate + L-Methionyl-tRNA (R03659, EC 6.1.1.10). Catalysed by methionyl-tRNA synthetase: Metho_2371.
  L-Phenylalanine => L-Phenylalanyl-tRNA(Phe). ATP + L-Phenylalanine + tRNA(Phe) <=> AMP + Diphosphate + L-Phenylalanyl-tRNA(Phe) (R03660, EC 6.1.1.20). Catalysed by phenylalanyl-tRNA synthetase alpha chain: Metho_2213; phenylalanyl-tRNA synthetase beta chain: Metho_1056.
  L-Proline => L-Prolyl-tRNA(Pro). ATP + L-Proline + tRNA(Pro) <=> AMP + Diphosphate + L-Prolyl-tRNA(Pro) (R03661, EC 6.1.1.15). Catalysed by prolyl-tRNA synthetase: Metho_1872.
  L-Serine => L-Seryl-tRNA(Ser). ATP + L-Serine + tRNA(Ser) <=> AMP + Diphosphate + L-Seryl-tRNA(Ser) (R03662, EC 6.1.1.11). Catalysed by seryl-tRNA synthetase: Metho_1840.
  L-Threonine => L-Threonyl-tRNA(Thr). ATP + L-Threonine + tRNA(Thr) <=> AMP + Diphosphate + L-Threonyl-tRNA(Thr) (R03663, EC 6.1.1.3). Catalysed by threonyl-tRNA synthetase: Metho_0494.
  L-Tryptophan => L-Tryptophanyl-tRNA(Trp). ATP + L-Tryptophan + tRNA(Trp) <=> AMP + Diphosphate + L-Tryptophanyl-tRNA(Trp) (R03664, EC 6.1.1.2). Catalysed by tryptophanyl-tRNA synthetase: Metho_2214.
  L-Valine => L-Valyl-tRNA(Val). ATP + L-Valine + tRNA(Val) <=> AMP + Diphosphate + L-Valyl-tRNA(Val) (R03665, EC 6.1.1.9). Catalysed by valyl-tRNA synthetase: Metho_1867.
  L-Aspartate => L-Aspartyl-tRNA(Asp). tRNA(Asp) + L-Aspartate + ATP <=> L-Aspartyl-tRNA(Asp) + Diphosphate + AMP (R05577, EC 6.1.1.23). Catalysed by nondiscriminating aspartyl-tRNA synthetase: Metho_1011.
  L-Glutamate => L-Glutamyl-tRNA(Glu). tRNA(Glu) + L-Glutamate + ATP <=> L-Glutamyl-tRNA(Glu) + Diphosphate + AMP (R05578, EC 6.1.1.17). Catalysed by glutamyl-tRNA synthetase: Metho_0813.
  L-Serine => L-Seryl-tRNA(Sec). ATP + L-Serine + tRNA(Sec) <=> AMP + Diphosphate + L-Seryl-tRNA(Sec) (R08218, EC 6.1.1.11). Catalysed by seryl-tRNA synthetase: Metho_1840.
  O-Phospho-L-serine => O-Phosphoseryl-tRNA(Cys). O-Phospho-L-serine + tRNA(Cys) + ATP <=> O-Phosphoseryl-tRNA(Cys) + Diphosphate + AMP (R08576, EC 6.1.1.27). Catalysed by O-phosphoseryl-tRNA synthetase: Metho_0248.
  O-Phosphoseryl-tRNA(Cys) => L-Cysteinyl-tRNA(Cys). O-Phosphoseryl-tRNA(Cys) + Hydrogen sulfide <=> L-Cysteinyl-tRNA(Cys) + Orthophosphate (R08577, EC 2.5.1.73). Catalysed by Sep-tRNA:Cys-tRNA synthetase: Metho_0600, Metho_2240.
  L-Pyrrolysine => L-Pyrrolysyl-tRNA(Pyl). ATP + L-Pyrrolysine + tRNA(Pyl) <=> AMP + Diphosphate + L-Pyrrolysyl-tRNA(Pyl) (R08578, EC 6.1.1.26). Catalysed by pyrrolysyl-tRNA synthetase: Metho_0022.

[Other genes on the map]
  Metho_0233: tRNA-Ala [K14218]
  Metho_0691: tRNA-Ala [K14218]
  Metho_0935: tRNA-Ala [K14218]
  Metho_2400: tRNA-Ala [K14218]
  Metho_0102: tRNA-Arg [K14219]
  Metho_0297: tRNA-Arg [K14219]
  Metho_1755: tRNA-Arg [K14219]
  Metho_1930: tRNA-Arg [K14219]
  Metho_2302: tRNA-Arg [K14219]
  Metho_1181: tRNA-Asn [K14220]
  Metho_0096: tRNA-Asp [K14221]
  Metho_0235: tRNA-Cys [K14222]
  Metho_0601: tRNA-Cys [K14222]
  Metho_0608: tRNA-Cys [K14222]
  Metho_2398: tRNA-Cys [K14222]
  Metho_1165: tRNA-Gln [K14223]
  Metho_2338: tRNA-Gln [K14223]
  Metho_2722: tRNA-Gln [K14223]
  Metho_0619: tRNA-Glu [K14224]
  Metho_1557: tRNA-Glu [K14224]
  Metho_0625: tRNA-Gly [K14225]
  Metho_1690: tRNA-Gly [K14225]
  Metho_2242: tRNA-Gly [K14225]
  Metho_0710: tRNA-His [K14226]
  Metho_0692: tRNA-Ile [K14227]
  Metho_0629: tRNA-Leu [K14228]
  Metho_1313: tRNA-Leu [K14228]
  Metho_1751: tRNA-Leu [K14228]
  Metho_1969: tRNA-Leu [K14228]
  Metho_1988: tRNA-Leu [K14228]
  Metho_1916: tRNA-Lys [K14229]
  Metho_2432: tRNA-Lys [K14229]
  Metho_0219: tRNA-Met [K14230]
  Metho_0273: tRNA-Met [K14230]
  Metho_1180: tRNA-Met [K14230]
  Metho_1689: tRNA-Phe [K14231]
  Metho_0113: tRNA-Pro [K14232]
  Metho_1639: tRNA-Pro [K14232]
  Metho_2229: tRNA-Pro [K14232]
  Metho_0207: tRNA-Ser [K14233]
  Metho_0960: tRNA-Ser [K14233]
  Metho_1997: tRNA-Ser [K14233]
  Metho_0442: tRNA-Thr [K14234]
  Metho_1271: tRNA-Thr [K14234]
  Metho_1273: tRNA-Thr [K14234]
  Metho_1824: tRNA-Thr [K14234]
  Metho_1874: tRNA-Trp [K14235]
  Metho_0095: tRNA-Tyr [K14236]
  Metho_0257: tRNA-Val [K14237]
  Metho_1016: tRNA-Val [K14237]
  Metho_1688: tRNA-Val [K14237]
